Organism: Miscanthus sinensis
Source: MapMan bin assignment (PLAZA 5.0)

Genes assigned to this bin (2):
- Misin03G046000
- Misin04G055400

MapMan bin: External stimuli response > pathogen > effector-triggered immunity (ETI) network > RIN4-RPM1 immune signalling > RIN4-regulatory factor (GCN4)
Identifier: 26.9.2.2.4
Parent bin: External stimuli response > pathogen > effector-triggered immunity (ETI) network > RIN4-RPM1 immune signalling
